L-asparagine biosynthesis I

Organism: Thellungiella parvula
Source: TparvulaCyc enzyme list, placed on PMN pathways by enzyme name (computationally predicted pathway/genome database)

Reaction steps:
1. ATP + L-aspartate + L-glutamine + H2O => AMP + diphosphate + L-asparagine + L-glutamate + H+ (EC 6.3.5.4; ASNSYNB-RXN)
   enzyme: L-aspartate:L-glutamine amido-ligase (AMP-forming), encoded by TP6G33170, TP5G14540, TP2G14490, TP2G28090

Genes (4): TP6G33170, TP5G14540, TP2G14490, TP2G28090

Identifier: ASPARAGINE-BIOSYNTHESIS
Pathway class: L-asparagine Biosynthesis
Part of: superpathway of L-asparagine biosynthesis
Linked pathways: L-aspartate -> L-aspartate biosynthesis
Evidence in the reference record: experimental

Summary (from the reference record of this pathway):
In addition to be a building block for protein synthesis, asparagine, along with glutamate, glutamine, and aspartate are used to transport nitrogen through out the plant, and they represent 70% total free amino acids in Arabidopsis. Nitrogen is first assimilated from the soil into glutamine and glutamate via glutamine synthetase and glutamate synthase, and later into aspartate and asparagine via aspartate aminotransferase and asparagine synthetase. There are six genes in Arabidopsis that encode aspartate aminotransferase, two for the cytosolic isoform (ASP2 and ASP4), two (ASP5 and AtAAT) for the chloroplast, one (ASP1) for mitochondrial, and one (ASP3) for peroxisomal. ASP2 encodes the major cytosolic isoform. It is responsible for synthesizing the bulk of aspartate in the light, which supplies the precursor for asparagine synthesis in the dark[PMID 12068109]. The chloroplast, mitochondrial and peroxisomal isoforms, along with malate dehydrogenase, are predicted to be involved in shuttling reducing powers (NADH) between subcellular compartments via the malate-aspartate shuttle[PMID 16623902]. There are three genes in Arabidopsis encoding asparagine synthetase. ASN1 and ASN2 are the predominantly expressed genes, and they are mainly detected in the shoots. ASN1 is indicated to be involved in asparagine synthesis in the dark, for nitrogen storage and transport. ASN2 is predicted to be involved in asparagine synthesis in the light, for protein biosynthesis, or for ammonia detoxification under ammonia rich conditions[PMID 9881155].
